Lateral root development

Organism: Zea mays ver5
Source: Plant Reactome R-ZMY-9030693; GO: lateral root development (GO:0048527)

Inferred computationally, by protein orthology, from the curated rice pathway; names of forms and residue numbers follow that pathway's proteins.

Parent pathway: Root structure development
Sub-pathways:
- Lateral root initiation (followed by: Lateral root emergence)
- Lateral root emergence

Participating genes (sub-pathways included) (8): Zm00001eb056870, Zm00001eb152940, Zm00001eb181260, Zm00001eb242390, Zm00001eb242400, Zm00001eb333730, Zm00001eb354200, Zm00001eb370810